Fatty acid biosynthesis in Polyporus arcularius HHB13444

Class: Lipid metabolism. Proteins placed by automatic annotation (unreviewed entries).

Member: very-long-chain (3R)-3-hydroxyacyl-CoA dehydratase (EC 4.2.1.134). Genes: K466DRAFT_590883 (A0A5C3NY24)
  a very-long-chain (3R)-3-hydroxyacyl-CoA = a very-long-chain (2E)-enoyl-CoA + H2O [RHEA:45812]
